Cytoskeleton organisation > microfilament network > actin polymerisation > SCAR/WAVE ARP2/3-activating complex > component ABIL
Gossypium hirsutum, MapMan bin assignment (PLAZA 5.0)

Identifier: 20.2.2.2.5
Parent bin: Cytoskeleton organisation > microfilament network > actin polymerisation > SCAR/WAVE ARP2/3-activating complex

Genes assigned to this bin (18):
- Gohir.A02G095600
- Gohir.A03G051700
- Gohir.A05G024200
- Gohir.A07G140650
- Gohir.A08G127000
- Gohir.A08G127066
- Gohir.A09G184800
- Gohir.A12G110000
- Gohir.A12G249100
- Gohir.D03G087800
- Gohir.D03G115500
- Gohir.D05G025700
- Gohir.D07G146000
- Gohir.D08G148400
- Gohir.D09G179700
- Gohir.D12G113000
- Gohir.D12G239400
- Gohir.D12G249900
